Pathway: Benzoate degradation - Listeria innocua (serotype 6a)
KEGG pathway lin00362
Organism: Listeria innocua (serotype 6a) (Prokaryotes > Bacteria > Bacilli > Listeria)
Genes are placed on KEGG's reference pathway by orthology. The organism may not use every step.
Class: Metabolism > Xenobiotics biodegradation and metabolism

Reactions:
- Catechol => 2-Hydroxymuconate semialdehyde. Catechol + Oxygen <=> 2-Hydroxymuconate semialdehyde (R00816, EC 1.13.11.2). Catalysed by catechol 2,3-dioxygenase: lin0649.
- 2-Hydroxymuconate <=> gamma-Oxalocrotonate (R03966, EC 5.3.2.6). Catalysed by 4-oxalocrotonate tautomerase: lin2709.
- Acetoacetyl-CoA => Acetyl-CoA. 2 Acetyl-CoA <=> CoA + Acetoacetyl-CoA (R00238, EC 2.3.1.9). Catalysed by acetyl-CoA C-acetyltransferase: lin1453.
- 3-Sulfocatechol => 2-Hydroxymuconate. 3-Sulfocatechol + Oxygen + H2O <=> 2-Hydroxymuconate + Sulfite (R07795, EC 1.13.11.2). Catalysed by catechol 2,3-dioxygenase: lin0649.
